XMP biosynthesis via de novo pathway in Helicobacter apodemus

Class: Purine metabolism. Proteins placed by automatic annotation (unreviewed entries).

Sub-pathway: XMP from IMP
Step 1 of 1: IMP dehydrogenase (EC 1.1.1.205). Genes: guaB (LS72_004385, A0A4U8UE06)
  IMP + NAD(+) + H2O = XMP + NADH + H(+) [RHEA:11708]
